Tetrahydrofolylpolyglutamate biosynthesis in Tilletiopsis washingtonensis

Class: Cofactor biosynthesis. Proteins placed by automatic annotation (unreviewed entries).

Member: tetrahydrofolate synthase (EC 6.3.2.17). Genes: FA09DRAFT_336811 (A0A316ZG09)
  (6S)-5,6,7,8-tetrahydrofolyl-(gamma-L-Glu)(n) + L-glutamate + ATP = (6S)-5,6,7,8-tetrahydrofolyl-(gamma-L-Glu)(n+1) + ADP + phosphate + H(+) [RHEA:10580]
Other members. Genes: FA09DRAFT_17623 (A0A316Z9Z5)
